# Chromatin organisation > DNA methylation > RNA-independent DNA methylation > ASI1-AIPP1-EDM2 chromatin silencing regulator complex > component EDM2

Organism: Musa acuminata
Source: MapMan bin assignment (PLAZA 5.0)

Genes assigned to this bin (1):
- Ma04_g11320

Identifier: 12.5.2.5.3
Parent bin: Chromatin organisation > DNA methylation > RNA-independent DNA methylation > ASI1-AIPP1-EDM2 chromatin silencing regulator complex
